# Idiopathic Basal Ganglia Calcification 9

Organism: Mus musculus
Source: Rat Genome Database disease ontology annotations
Evidence codes: ISO sequence orthology

This disease is characterized by a combination of features including ataxia, parkinsonism, headache, and psychiatric and cognitive deficits.

Genes annotated directly (1):
- Naa60 (N(alpha)-acetyltransferase 60, NatF catalytic subunit): ISO from ClinVar; ISO from OMIM

Identifier: DOID:9008685
Synonyms: BASAL GANGLIA CALCIFICATION, IDIOPATHIC, 9, AUTOSOMAL RECESSIVE; IBGC9
Parent terms: is a basal ganglia calcification
